Pathway: Butanoate metabolism - Methanotorris igneus
KEGG pathway mig00650
Organism: Methanotorris igneus (Prokaryotes > Archaea > Methanobacteriota > Methanotorris)
The steps and any description are KEGG's general ones. This genome's genes are matched to them by orthology.
Only part of this genome's gene assignments is listed here.
Class: Metabolism > Carbohydrate metabolism

## Reactions
* Acetyl-CoA <=> Acetoacetyl-CoA. 2 Acetyl-CoA <=> CoA + Acetoacetyl-CoA (R00238, EC 2.3.1.9). Catalysed by acetyl-CoA C-acetyltransferase: Metig_1443.
* Pyruvate => (S)-2-Acetolactate. (S)-2-Acetolactate + CO2 <=> 2 Pyruvate (R00226, EC 2.2.1.6). Catalysed by acetolactate synthase I/II/III large subunit: Metig_0705; acetolactate synthase I/III small subunit: Metig_0704.
* Pyruvate => Acetyl-CoA. 2 Reduced ferredoxin + Acetyl-CoA + CO2 + 2 H+ <=> 2 Oxidized ferredoxin + Pyruvate + CoA (R01196, EC 1.2.7.1, 1.2.7.11). Catalysed by pyruvate ferredoxin oxidoreductase alpha subunit: Metig_1355; pyruvate ferredoxin oxidoreductase beta subunit: Metig_1356; pyruvate ferredoxin oxidoreductase delta subunit: Metig_1354; pyruvate ferredoxin oxidoreductase gamma subunit: Metig_1353; 2-oxoglutarate/2-oxoacid ferredoxin oxidoreductase subunit alpha: Metig_1090; 2-oxoglutarate/2-oxoacid ferredoxin oxidoreductase subunit beta: Metig_1429.
